S-adenosylmethioninamine biosynthesis in Pseudescherichia vulneris NBRC 102420

Class: Amine and polyamine biosynthesis. Proteins placed by automatic annotation (unreviewed entries).

Sub-pathway: S-adenosylmethioninamine from S-adenosyl-L-methionine
Step 1 of 1: adenosylmethionine decarboxylase (EC 4.1.1.50). Genes: speD (EV102420_08_03610, A0A090V1C1)
  S-adenosyl-L-methionine + H(+) = S-adenosyl 3-(methylsulfanyl)propylamine + CO2 [RHEA:15981]
